Lipid IV(A) biosynthesis in Salipiger abyssi

Class: Glycolipid biosynthesis. Proteins placed by automatic annotation (unreviewed entries).

Sub-pathway: lipid IV(A) from (3R)-3-hydroxytetradecanoyl-[acyl-carrier-protein] and UDP-N-acetyl-alpha-D-glucosamine
Step 2 of 6: UDP-3-O-acyl-N-acetylglucosamine deacetylase (EC 3.5.1.108). Genes: Ga0080574_TMP1176 (A0A1P8UQ44)
  a UDP-3-O-[(3R)-3-hydroxyacyl]-N-acetyl-alpha-D-glucosamine + H2O = a UDP-3-O-[(3R)-3-hydroxyacyl]-alpha-D-glucosamine + acetate [RHEA:67816]
Step 6 of 6: tetraacyldisaccharide 4'-kinase (EC 2.7.1.130). Genes: lpxK (Ga0080574_TMP4770, A0A1P8V0B9)
  a lipid A disaccharide + ATP = a lipid IVA + ADP + H(+) [RHEA:67840]
